Organism: Cohaesibacter celericrescens. Proteins placed by automatic annotation (unreviewed entries).

Sub-pathway: FAD from FMN
Step 1 of 1: FAD synthase (EC 2.7.7.2); riboflavin kinase (EC 2.7.1.26). Genes: C0081_22525 (A0A2N5XKR0), ribF (C0081_11210, A0A2N5XRJ5)
  FMN + ATP + H(+) = FAD + diphosphate [RHEA:17237]
  riboflavin + ATP = FMN + ADP + H(+) [RHEA:14357]

Pathway: FAD biosynthesis (cofactor biosynthesis) in Cohaesibacter celericrescens.
